Pancreatic cancer - Rhinolophus ferrumequinum (greater horseshoe bat)
KEGG pathway rfq05212
Organism: Rhinolophus ferrumequinum (greater horseshoe bat) (Eukaryotes > Animals > Mammals > Chiroptera)
Genes are placed on KEGG's reference pathway by orthology. The organism may not use every step.
Class: Human Diseases > Cancer: specific types

Infiltrating ductal adenocarcinoma is the most common malignancy of the pancreas. When most investigators use the term 'pancreatic cancer' they are referring to pancreatic ductal adenocarcinoma (PDA). Normal duct epithelium progresses to infiltrating cancer through a series of histologically defined precursors (PanINs). The overexpression of HER-2/neu and activating point mutations in the K-ras gene occur early, inactivation of the p16 gene at an intermediate stage, and the inactivation of p53, SMAD4, and BRCA2 occur relatively late. Activated K-ras engages multiple effector pathways. Although EGF receptors are conventionally regarded as upstream activators of RAS proteins, they can also act as RAS signal transducers via RAS-induced autocrine activation of the EGFR family ligands. Moreover, PDA shows extensive genomic instability and aneuploidy. Telomere attrition and mutations in p53 and BRCA2 are likely to contribute to these phenotypes. Inactivation of the SMAD4 tumour suppressor gene leads to loss of the inhibitory influence of the transforming growth factor-beta signalling pathway.

[Interactions and regulation (reference wiring, genes placed by orthology)]
KRAS activates PIK3CD group (PIK3CD, PIK3CA, PIK3CB, PIK3R1, PIK3R3, PIK3R2), BRAF/RAF1/ARAF and RALGDS.
BRAF/RAF1/ARAF activates MAP2K1 by phosphorylation.
MAP2K1 activates MAPK1 and MAPK9 group (MAPK9, MAPK10, MAPK8, 117026302 [JNK]) by phosphorylation.
RALGDS activates RALA/RALB.
RALA/RALB activates RALBP1 and PLD2/PLD1.
PLD2/PLD1 activates Phosphatidate.
RALBP1 inhibits RAC1 group (RAC1, CDC42, RAC2, RAC3).
Phosphatidylinositol-3,4,5-trisphosphate activates PIK3CD group, ARHGEF6 and AKT3/AKT1/AKT2.
ARHGEF6 activates RAC1/RAC2/RAC3.
RAC1/RAC2/RAC3 activates NFKB1/RELA.
AKT3/AKT1/AKT2 activates CHUK/IKBKB/IKBKG by phosphorylation.
AKT3/AKT1/AKT2 inhibits BAD and CASP9 by phosphorylation.
BAD inhibits BCL2L1.
CHUK/IKBKB/IKBKG activates NFKB1/RELA.
TGFA activates EGFR.
EGFR binds ERBB2.
EGF activates EGFR.
The complex of ERBB2 + EGFR activates JAK1.
The complex of ERBB2 + EGFR acts indirectly on PIK3CD group.
PIK3CD group activates Phosphatidylinositol-3,4,5-trisphosphate.
AKT3/AKT1/AKT2 activates BCL2L1.
AKT3/AKT1/AKT2 acts indirectly on NFKB1/RELA.
AKT3/AKT1/AKT2 activates MTOR by phosphorylation.
MTOR activates RPS6KB1/RPS6KB2.
NFKB1/RELA induces expression of VEGFA.
JAK1 activates STAT3 and STAT1 by phosphorylation.
STAT1 induces expression of VEGFA.
STAT3 induces expression of VEGFA.
117032138 [CDKN2A] dissociates from CDK4/CDK6 (missing interaction).
CDK4/CDK6 binds CCND1.
TP53 has lost its interaction with CDKN1A, GADD45A/GADD45G/GADD45B, BAX, BAK1, DDB2 and POLK.
The complex of CDK4/CDK6 + CCND1 phosphorylates RB1.
RB1 dissociates from E2F1/E2F2/E2F3.
TGFB1/TGFB2/TGFB3 activates the complex of TGFBR1/117015163 [TGFBR1] + TGFBR2.
The complex of TGFBR1/117015163 [TGFBR1] + TGFBR2 activates SMAD2/SMAD3 by phosphorylation.
SMAD2/SMAD3 binds SMAD4.
TGFBR1/117015163 [TGFBR1] binds TGFBR2.
BRCA2 binds RAD51.

[Genes]
PIK3CD (117027443): phosphatidylinositol 4,5-bisphosphate 3-kinase catalytic subunit delta isoform isoform X1 [K00922; EC 2.7.1.153]
PIK3CA (117035064): phosphatidylinositol 4,5-bisphosphate 3-kinase catalytic subunit alpha isoform [K00922; EC 2.7.1.153]
PIK3CB (117037029): phosphatidylinositol 4,5-bisphosphate 3-kinase catalytic subunit beta isoform [K00922; EC 2.7.1.153]
PLD2 (117013723): phospholipase D2 isoform X1 [K01115; EC 3.1.4.4]
PLD1 (117034828): phospholipase D1 isoform X1 [K01115; EC 3.1.4.4]
CDK4 (117029166): cyclin-dependent kinase 4 isoform X1 [K02089; EC 2.7.11.22]
CDK6 (117012188): cyclin-dependent kinase 6 isoform X1 [K02091; EC 2.7.11.22]
BAD (117030073): bcl2-associated agonist of cell death [K02158]
BAX (117034548): apoptosis regulator BAX isoform X1 [K02159]
NFKB1 (117022439): nuclear factor NF-kappa-B p105 subunit isoform X1 [K02580]
PIK3R1 (117024531): phosphatidylinositol 3-kinase regulatory subunit alpha isoform X1 [K02649]
PIK3R3 (117027160): phosphoinositide-3-kinase regulatory subunit alpha/beta/delta [K02649]
PIK3R2 (117038261): phosphatidylinositol 3-kinase regulatory subunit beta isoform X1 [K02649]
POLK (117024664): DNA polymerase kappa isoform X1 [K03511; EC 2.7.7.7]
EGF (117021897): pro-epidermal growth factor isoform X1 [K04357]
EGFR (117012187): epidermal growth factor receptor isoform X1 [K04361; EC 2.7.10.1]
BRAF (117018062): serine/threonine-protein kinase B-raf isoform X1 [K04365; EC 2.7.11.1]
RAF1 (117037259): RAF proto-oncogene serine/threonine-protein kinase isoform X1 [K04366; EC 2.7.11.1]
MAP2K1 (117022968): dual specificity mitogen-activated protein kinase kinase 1 [K04368; EC 2.7.12.2]
MAPK1 (117017296): mitogen-activated protein kinase 1 [K04371; EC 2.7.11.24]
TGFBR2 (117036921): LOW QUALITY PROTEIN: TGF-beta receptor type-2 [K04388; EC 2.7.11.30]
RAC1 (117016447): ras-related C3 botulinum toxin substrate 1 [K04392]
CDC42 (117026985): cell division control protein 42 homolog isoform X1 [K04393]
CASP9 (117027311): caspase-9 isoform X1 [K04399; EC 3.4.22.62]
GADD45A (117027839): growth arrest and DNA damage-inducible protein GADD45 alpha isoform X1 [K04402]
GADD45G (117031496): growth arrest and DNA damage-inducible protein GADD45 gamma [K04402]
GADD45B (117037455): growth arrest and DNA damage-inducible protein GADD45 beta [K04402]
MAPK9 (117016634): mitogen-activated protein kinase 9 isoform X1 [K04440; EC 2.7.11.24]
MAPK10 (117022220): mitogen-activated protein kinase 10 isoform X1 [K04440; EC 2.7.11.24]
117026302: mitogen-activated protein kinase 8-like [K04440; EC 2.7.11.24]
MAPK8 (117035933): mitogen-activated protein kinase 8 isoform X1 [K04440; EC 2.7.11.24]
TP53 (117013763): cellular tumor antigen p53 [K04451]
AKT3 (117018458): RAC-gamma serine/threonine-protein kinase isoform X1 [K04456; EC 2.7.11.1]
AKT1 (117023560): RAC-alpha serine/threonine-protein kinase isoform X1 [K04456; EC 2.7.11.1]
AKT2 (117035083): RAC-beta serine/threonine-protein kinase [K04456; EC 2.7.11.1]
CHUK (117036177): inhibitor of nuclear factor kappa-B kinase subunit alpha isoform X1 [K04467; EC 2.7.11.10]
RAD51 (117023052): DNA repair protein RAD51 homolog 1 isoform X1 [K04482]
SMAD2 (117011743): mothers against decapentaplegic homolog 2 isoform X1 [K04500]
SMAD4 (117011826): mothers against decapentaplegic homolog 4 [K04501]
CCND1 (117030194): G1/S-specific cyclin-D1 [K04503]
BCL2L1 (117015788): bcl-2-like protein 1 [K04570]
117015163: TGF-beta receptor type-1-like [K04674; EC 2.7.11.30]
TGFBR1 (117032431): TGF-beta receptor type-1 isoform X1 [K04674; EC 2.7.11.30]
RPS6KB1 (117013759): ribosomal protein S6 kinase beta-1 isoform X1 [K04688; EC 2.7.11.1]
RPS6KB2 (117029822): ribosomal protein S6 kinase beta-2 isoform X1 [K04688; EC 2.7.11.1]
STAT3 (117013100): signal transducer and activator of transcription 3 isoform X1 [K04692]
RELA (117030742): transcription factor p65 isoform X1 [K04735]
ERBB2 (117013264): receptor tyrosine-protein kinase erbB-2 [K05083; EC 2.7.10.1]
VEGFA (117016780): vascular endothelial growth factor A isoform X1 [K05448]
ARHGEF6 (117024715): Rho guanine nucleotide exchange factor 6 [K05729]
RB1 (117021434): retinoblastoma-associated protein [K06618]
E2F3 (117027379): transcription factor E2F3 [K06620]
117032138: cyclin-dependent kinase inhibitor 2A [K06621]
CDKN1A (117020319): cyclin-dependent kinase inhibitor 1 [K06625]
MTOR (117026614): serine/threonine-protein kinase mTOR [K07203; EC 2.7.11.1]
IKBKB (117021384): inhibitor of nuclear factor kappa-B kinase subunit beta isoform X1 [K07209; EC 2.7.11.10]
IKBKG (117020791): NF-kappa-B essential modulator isoform X1 [K07210]
KRAS (117028978): GTPase KRas isoform X1 [K07827]
RALA (117012416): ras-related protein Ral-A [K07834]
RALB (117026093): ras-related protein Ral-B [K07835]
RAC2 (117029121): ras-related C3 botulinum toxin substrate 2 [K07860]
RAC3 (117012711): ras-related C3 botulinum toxin substrate 3 isoform X1 [K07861]
RALGDS (117032148): ral guanine nucleotide dissociation stimulator isoform X1 [K08732]
RALBP1 (117011816): ralA-binding protein 1 [K08773]
TGFA (117033382): protransforming growth factor alpha isoform X1 [K08774]
BRCA2 (117021051): LOW QUALITY PROTEIN: breast cancer type 2 susceptibility protein [K08775]
ARAF (117022263): serine/threonine-protein kinase A-Raf [K08845; EC 2.7.11.1]
E2F2 (117027190): transcription factor E2F2 [K09389]
DDB2 (117029994): DNA damage-binding protein 2 [K10140]
JAK1 (117026596): tyrosine-protein kinase JAK1 [K11217; EC 2.7.10.2]
STAT1 (117025725): signal transducer and activator of transcription 1-alpha/beta [K11220]
TGFB1 (117035087): transforming growth factor beta-1 proprotein [K13375]
TGFB2 (117018527): transforming growth factor beta-2 proprotein isoform X1 [K13376]
TGFB3 (117023034): transforming growth factor beta-3 proprotein [K13377]
BAK1 (117020728): bcl-2 homologous antagonist/killer [K14021]
E2F1 (117016274): transcription factor E2F1 [K17454]
SMAD3 (117023095): mothers against decapentaplegic homolog 3 isoform X1 [K23605]
